Pathway: Herpes simplex virus 1 infection - Hipposideros armiger (great roundleaf bat)
KEGG pathway hai05168
Organism: Hipposideros armiger (great roundleaf bat) (Eukaryotes > Animals > Mammals > Chiroptera)
Derived from the reference map by orthology, which does not show that the pathway is active here.
Class: Human Diseases > Infectious disease: viral

Herpes simplex virus 1(HSV-1) is a common human pathogen, which initially infects orofacial mucosal surfaces. The virus replicates in epithelial cells at these sites, causing clinically overt disease characterized by vesicular lesions. HSV-1 then penetrates to the nervous system and establishes latency in sensory neurons. Throughout the lifetime of the host, HSV-1 may reactivate from its latent state and reinitiate a lytic infection cycle. HSV-1 has developed various mechanisms to escape its host innate immune responses and increased its capacity to replicate and to persist. ICP34.5, ICP0, ICP27, Us11 and Vhs (UL41) are the proteins involved in viral interference.

Interactions and regulation (reference wiring, genes placed by orthology)
Key: -> activation, -| inhibition, => induced expression, =| repressed expression, --- binding, -+- dissociation, ..> indirect effect, -/- lost interaction, ... state change.
LTA -> TNFRSF14
TNFRSF14 -> TRAF2/TRAF5
TRAF2/TRAF5 ..> CHUK/IKBKB/IKBKG (phosphorylation)
CHUK/IKBKB/IKBKG phosphorylates NFKBIA
PILRA/109374910 [PILR] --- PTPN11/109391216 [PTPN11]
the complex of ITGA5 + ITGB3 -> SRC
SRC -> SYK
SYK -> CARD9
CARD9 -> IRF3
IRF3 => IFNB1
TLR2 -> MYD88
MYD88 -> the complex of IRAK4 + IRAK1 + TRAF6
the complex of IRAK4 + IRAK1 + TRAF6 -> CHUK; the complex of TAB1/TAB2 + MAP3K7
the complex of TAB1/TAB2 + MAP3K7 -> CHUK/IKBKB/IKBKG
CHUK -> IRF7
IRF7 => 109374670 [IFNA]; IFNB1
NFKB1/RELA => BIRC3/109375115 [BIRC2_3]/109376360 [BIRC2_3]; NFKB1; RELA
109375839 [TLR9] -> MYD88
TLR3 -> TICAM1
TICAM1 -> the complex of IRAK4 + IRAK1 + TRAF6
NFKB1/RELA => IL1B; CCL5; IL6; TNF; IL12A/IL12B
RIGI -> MAVS
MAVS -> the complex of IRAK4 + IRAK1 + TRAF6; TRAF3
TRAF3 -> the complex of IKBKE + TBK1
the complex of IKBKE + TBK1 -> IRF3/IRF7 (phosphorylation)
IRF3/IRF7 => 109374670 [IFNA]; IFNB1
IFIH1 -> MAVS
CGAS -> Cyclic GMP-AMP
Cyclic GMP-AMP -> STING1
STING1 --- TBK1
TBK1 -> IRF3/IRF7
EIF2AK1 group (EIF2AK1, EIF2AK2, EIF2AK3, EIF2AK4) phosphorylates EIF2S1
109382229 [OAS]/109382257 [OAS] -> 2-5A
2-5A -> RNASEL
PPP1CB/PPP1CA/PPP1CC -| EIF2S1 (dephosphorylation)
IFNB1/109374670 [IFNA] -> IFNAR1/IFNAR2
IFNAR1/IFNAR2 --- JAK1/TYK2
JAK1/TYK2 -> STAT1/STAT2 (phosphorylation)
STAT1/STAT2 => BST2; EIF2AK1 group; 109382229 [OAS]/109382257 [OAS]
IFNG -> IFNGR1/IFNGR2/109376141 [IFNGR1]
IFNGR1/IFNGR2/109376141 [IFNGR1] --- JAK1/JAK2
JAK1/JAK2 -> STAT1 (phosphorylation)
STAT1 => BST2; EIF2AK1 group; 109382229 [OAS]/109382257 [OAS]
SOCS3 -| JAK1/TYK2
IRF9 --- STAT1/STAT2
the complex of TAP1/TAP2 + TAPBP --- the complex of PDIA3 + CALR/109376402 [CALR]
the complex of PDIA3 + CALR/109376402 [CALR] --- 109373056 [MHC1] group (109373056 [MHC1], 109378624 [MHC1], 109378610 [MHC1], 109373110 [MHC1], 109376695 [MHC1], 109376696 [MHC1], 109376701 [MHC1], 109378398 [MHC1], 109377928 [MHC1], 109377929 [MHC1], 109377720 [MHC1], 109377721 [MHC1], 109377607 [MHC1], 109377608 [MHC1], 109377610 [MHC1], 109378301 [MHC1])
109373056 [MHC1] group --- B2M
CD74 --- 109373047 [MHC2] group (109373047 [MHC2], 109392411 [MHC2], 109392415 [MHC2], 109378577 [MHC2], 109373106 [MHC2], 109373108 [MHC2], 109373109 [MHC2], 109377860 [MHC2], 109377861 [MHC2], 109377862 [MHC2], 109377863 [MHC2], 109376897 [MHC2], 109376898 [MHC2], 109378434 [MHC2], 109378436 [MHC2], 109376891 [MHC2], 109376893 [MHC2], 109377864 [MHC2], 109378145 [MHC2])
SRPK1 -> SRSF1 group (SRSF1, SRSF2, SRSF4, SRSF6, SRSF5, SRSF7, SRSF9) (phosphorylation)
SRSF1 group -/- NXF5 group (NXF5, NXF1, NXF3, 109377472 [NXF])
PIK3CD group (PIK3CD, PIK3CB, PIK3CA, PIK3R2, PIK3R1, PIK3R3) -> Phosphatidylinositol-3,4,5-trisphosphate
Phosphatidylinositol-3,4,5-trisphosphate -> AKT1 group (AKT1, AKT2, AKT3, 109385878 [AKT])
AKT1 group -| the complex of TSC1 + TSC2
the complex of TSC1 + TSC2 -| RHEB
RHEB -> MTOR
MTOR -| EIF4EBP1
FASLG -> FAS
FAS -> FADD
FADD -> CASP8
CASP8 -> CASP3; BID
BID -> BAX; BAK1
BAX -> CYCS/109393551 [CYC]
CYCS/109393551 [CYC] -> CASP9
CASP9 -> CASP3
BAK1 -> CYCS/109393551 [CYC]
TNF -> TNFRSF1A
TNFRSF1A -> TRADD (indirect effect)
TRADD -> FADD
BAD -| BCL2; BCL2L1/109373362 [BCL2L1]
BCL2 -| BAK1
APAF1 -> CASP9

Genes
LTA (109373061): lymphotoxin-alpha [K05468]
TNFRSF14 (109391208): tumor necrosis factor receptor superfamily member 14 [K05152]
TRAF2 (109381672): TNF receptor-associated factor 2 [K03173; EC 2.3.2.27]
TRAF5 (109379157): TNF receptor-associated factor 5 [K09849]
IKBKB (109386279): inhibitor of nuclear factor kappa-B kinase subunit beta isoform X1 [K07209; EC 2.7.11.10]
CHUK (109379632): inhibitor of nuclear factor kappa-B kinase subunit alpha isoform X1 [K04467; EC 2.7.11.10]
IKBKG (109377344): NF-kappa-B essential modulator isoform X1 [K07210]
NFKBIA (109383860): NF-kappa-B inhibitor alpha [K04734]
NFKB1 (109372541): nuclear factor NF-kappa-B p105 subunit isoform X1 [K02580]
RELA (109384322): transcription factor p65 isoform X1 [K04735]
109375115: baculoviral IAP repeat-containing protein 2-like [K16060]
BIRC3 (109375125): baculoviral IAP repeat-containing protein 3 isoform X1 [K16060]
109376360: LOW QUALITY PROTEIN: putative inhibitor of apoptosis [K16060]
NECTIN1 (109393908): nectin-1 isoform X1 [K06081]
NECTIN2 (109372813): nectin-2 isoform X1 [K06531]
109374910: paired immunoglobulin-like type 2 receptor alpha [K15411]
PILRA (109374934): paired immunoglobulin-like type 2 receptor alpha isoform X1 [K15411]
PTPN11 (109382264): LOW QUALITY PROTEIN: tyrosine-protein phosphatase non-receptor type 11 [K07293; EC 3.1.3.48]
109391216: tyrosine-protein phosphatase non-receptor type 11-like isoform X1 [K07293; EC 3.1.3.48]
ITGA5 (109391860): integrin alpha-5 [K06484]
ITGB3 (109380323): integrin beta-3 [K06493]
SRC (109377191): proto-oncogene tyrosine-protein kinase Src isoform X1 [K05704; EC 2.7.10.2]
SYK (109375897): tyrosine-protein kinase SYK isoform X1 [K05855; EC 2.7.10.2]
CARD9 (109381408): caspase recruitment domain-containing protein 9 [K12794]
IRF3 (109391076): interferon regulatory factor 3 [K05411]
IFNB1 (109396418): interferon beta [K05415]
TP53 (109394672): cellular tumor antigen p53 isoform X1 [K04451]
C5 (109385735): complement C5 [K03994]
CFP (109376552): properdin [K15412]
TLR2 (109382017): toll-like receptor 2 [K10159]
109375839: toll-like receptor 9 isoform X1 [K10161]
MYD88 (109393491): myeloid differentiation primary response protein MyD88 [K04729]
IRF7 (109375630): interferon regulatory factor 7 isoform X1 [K09447]
TLR3 (109395856): toll-like receptor 3 [K05401]
TICAM1 (109388568): TIR domain-containing adapter molecule 1 [K05842]
IRAK4 (109388403): interleukin-1 receptor-associated kinase 4 isoform X1 [K04733; EC 2.7.11.1]
IRAK1 (109394352): interleukin-1 receptor-associated kinase 1 [K04730; EC 2.7.11.1]
TRAF6 (109381153): TNF receptor-associated factor 6 isoform X1 [K03175; EC 2.3.2.27]
MAP3K7 (109389465): mitogen-activated protein kinase kinase kinase 7 isoform X1 [K04427; EC 2.7.11.25]
TAB1 (109392251): TGF-beta-activated kinase 1 and MAP3K7-binding protein 1 isoform X1 [K04403]
TAB2 (109380888): TGF-beta-activated kinase 1 and MAP3K7-binding protein 2 [K04404]
IL1B (109393524): interleukin-1 beta isoform X1 [K04519]
CCL5 (109373168): C-C motif chemokine 5 [K12499]
IL6 (109387871): interleukin-6 [K05405]
TNF (109373073): tumor necrosis factor isoform X1 [K03156]
IL12A (109373148): LOW QUALITY PROTEIN: interleukin-12 subunit alpha [K05406]
IL12B (109388897): interleukin-12 subunit beta [K05425]
RIGI (109371521): probable ATP-dependent RNA helicase DDX58 [K12646; EC 5.6.2.6]
IFIH1 (109379834): interferon-induced helicase C domain-containing protein 1 [K12647; EC 5.6.2.6]
MAVS (109383826): mitochondrial antiviral-signaling protein [K12648]
TRAF3 (109381072): TNF receptor-associated factor 3 isoform X1 [K03174]
IKBKE (109386512): inhibitor of nuclear factor kappa-B kinase subunit epsilon isoform X1 [K07211; EC 2.7.11.10]
TBK1 (109381695): LOW QUALITY PROTEIN: serine/threonine-protein kinase TBK1 [K05410; EC 2.7.11.10]
109374670: interferon alpha [K05414]
CGAS (109387546): cyclic GMP-AMP synthase [K17834; EC 2.7.7.86]
STING1 (109393185): stimulator of interferon genes protein [K12654]
PPP1CB (109385685): serine/threonine-protein phosphatase PP1-beta catalytic subunit isoform X1 [K06269; EC 3.1.3.16]
PPP1CA (109384139): serine/threonine-protein phosphatase PP1-alpha catalytic subunit [K06269; EC 3.1.3.16]
PPP1CC (109386108): serine/threonine-protein phosphatase PP1-gamma catalytic subunit isoform X1 [K06269; EC 3.1.3.16]
EIF2AK1 (109380156): eukaryotic translation initiation factor 2-alpha kinase 1 isoform X1 [K16194; EC 2.7.11.1]
EIF2AK2 (109385455): interferon-induced, double-stranded RNA-activated protein kinase [K16195; EC 2.7.11.1]
EIF2AK3 (109394047): eukaryotic translation initiation factor 2-alpha kinase 3 [K08860; EC 2.7.11.1]
EIF2AK4 (109383974): eIF-2-alpha kinase GCN2 [K16196; EC 2.7.11.1]
EIF2S1 (109382061): eukaryotic translation initiation factor 2 subunit 1 [K03237]
EIF2B1 (109386099): translation initiation factor eIF-2B subunit alpha [K03239]
EIF2B2 (109381520): translation initiation factor eIF-2B subunit beta [K03754]
EIF2B4 (109379022): translation initiation factor eIF-2B subunit delta isoform X1 [K03680]
EIF2B5 (109371260): translation initiation factor eIF-2B subunit epsilon [K03240]
109382229: LOW QUALITY PROTEIN: 2'-5'-oligoadenylate synthase 3-like [K14216; EC 2.7.7.84]
109382257: 2'-5'-oligoadenylate synthase 1-like [K14216; EC 2.7.7.84]
RNASEL (109379163): 2-5A-dependent ribonuclease [K01165]
HCFC1 (109394336): host cell factor 1 isoform X1 [K14966]
HCFC2 (109387784): host cell factor 2 [K27390]
POU2F1 (109385043): POU domain, class 2, transcription factor 1 [K09364]
POU2F2 (109374470): POU domain, class 2, transcription factor 2 isoform X1 [K09364]
POU2F3 (109393892): POU domain, class 2, transcription factor 3 isoform X1 [K09364]
IFNAR1 (109373231): interferon alpha/beta receptor 1 [K05130]
IFNAR2 (109373246): interferon alpha/beta receptor 2 isoform X1 [K05131]
SOCS3 (109383617): suppressor of cytokine signaling 3 [K04696]
JAK1 (109384938): tyrosine-protein kinase JAK1 [K11217; EC 2.7.10.2]
TYK2 (109391605): non-receptor tyrosine-protein kinase TYK2 isoform X1 [K11219; EC 2.7.10.2]
STAT1 (109393276): signal transducer and activator of transcription 1-alpha/beta [K11220]
STAT2 (109396910): signal transducer and activator of transcription 2 isoform X1 [K11221]
IRF9 (109393688): interferon regulatory factor 9 [K04693]
ZNF157 (109386405): LOW QUALITY PROTEIN: zinc finger protein 157 [K09228]
ZNF23 (109388976): zinc finger protein 23 isoform X1 [K09228]
109379290: LOW QUALITY PROTEIN: zinc finger protein 420-like [K09228]
ZNF79 (109379715): zinc finger protein 79 isoform X1 [K09228]
ZNF12 (109380201): zinc finger protein 12 [K09228]
RBAK (109380221): RB-associated KRAB zinc finger protein isoform X1 [K09228]
ZNF316 (109380231): zinc finger protein 316 [K09228]
ZNF853 (109380147): zinc finger protein 853 [K09228]
ZFP90 (109389348): zinc finger protein 90 homolog isoform X1 [K09228]
109382190: zinc finger protein 624 isoform X1 [K09228]
ZNF41 (109385923): zinc finger protein 41 [K09228]
ZNF674 (109386360): zinc finger protein 674 isoform X1 [K09228]
ZNF286A (109382192): zinc finger protein 286A isoform X1 [K09228]
ZNF619 (109393476): LOW QUALITY PROTEIN: zinc finger protein 619 [K09228]
ZNF620 (109393486): zinc finger protein 620 isoform X1 [K09228]
ZNF621 (109393487): zinc finger protein 621-like isoform X1 [K09228]
109375685: LOW QUALITY PROTEIN: zinc finger protein 256-like [K09228]
109375688: LOW QUALITY PROTEIN: zinc finger protein 883-like [K09228]
ZNF135 (109375689): LOW QUALITY PROTEIN: zinc finger protein 135-like [K09228]
109375691: zinc finger protein 256-like isoform X1 [K09228]
ZNF606 (109375693): zinc finger protein 606 isoform X1 [K09228]
109375695: LOW QUALITY PROTEIN: zinc finger protein 883-like [K09228]
109375697: zinc finger protein 551-like [K09228]
109375698: zinc finger protein 154-like [K09228]
109374336: zinc finger protein 470 isoform X1 [K09228]
109374338: LOW QUALITY PROTEIN: zinc finger protein 471-like [K09228]
ZNF582 (109374339): zinc finger protein 582 isoform X1 [K09228]
ZNF583 (109374346): LOW QUALITY PROTEIN: zinc finger protein 583 [K09228]
ZNF667 (109374347): LOW QUALITY PROTEIN: zinc finger protein 667 [K09228]
ZNF8 (109375704): zinc finger protein 8 isoform X1 [K09228]
ZNF184 (109375714): zinc finger protein 184 [K09228]
ZNF3 (109377155): LOW QUALITY PROTEIN: zinc finger protein 3 [K09228]
109378732: LOW QUALITY PROTEIN: zinc finger protein 614-like [K09228]
ZNF436 (109375892): zinc finger protein 436 isoform X1 [K09228]
109377406: LOW QUALITY PROTEIN: uncharacterized protein LOC109377406 [K09228]
109377409: zinc finger protein 577-like [K09228]
109377411: LOW QUALITY PROTEIN: zinc finger protein 605-like [K09228]
ZNF623 (109390834): zinc finger protein 623 [K09228]
ZNF132 (109377078): LOW QUALITY PROTEIN: zinc finger protein 132 [K09228]
109377080: zinc finger protein 132-like isoform X1 [K09228]
109377082: zinc finger protein 324A-like isoform X1 [K09228]
ZNF584 (109377087): zinc finger protein 584 isoform X1 [K09228]
ZNF343 (109384345): LOW QUALITY PROTEIN: zinc finger protein 343 [K09228]
ZNF354A (109389781): zinc finger protein 354A [K09228]
ZNF229 (109372828): zinc finger protein 229 isoform X1 [K09228]
ZNF768 (109374165): zinc finger protein 768 isoform X1 [K09228]
109374202: zinc finger protein 764-like isoform X1 [K09228]
ZNF688 (109374203): zinc finger protein 688 isoform X1 [K09228]
ZNF689 (109374211): zinc finger protein 689 [K09228]
ZNF382 (109378617): zinc finger protein 382 [K09228]
ZNF746 (109389658): zinc finger protein 746 isoform X1 [K09228]
ZNF114 (109390990): zinc finger protein 114 isoform X1 [K09228]
ZNF777 (109389678): zinc finger protein 777 [K09228]
ZNF473 (109391050): zinc finger protein 473 [K09228]
109391051: LOW QUALITY PROTEIN: zinc finger protein 883 [K09228]
ZNF189 (109395043): zinc finger protein 189 isoform X1 [K09228]
ZNF77 (109388630): zinc finger protein 77 isoform X1 [K09228]
ZNF792 (109372004): zinc finger protein 792 [K09228]
109372011: zinc finger protein 850-like [K09228]
ZNF30 (109372019): zinc finger protein 30 isoform X1 [K09228]
ZNF567 (109372024): zinc finger protein 567 [K09228]
ZNF181 (109372025): zinc finger protein 181 isoform X1 [K09228]
ZNF599 (109372029): zinc finger protein 599 [K09228]
ZNF565 (109372031): zinc finger protein 565 isoform X1 [K09228]
109372035: zinc finger protein 599-like [K09228]
ZNF354C (109392752): zinc finger protein 354C isoform X1 [K09228]
ZNF879 (109392753): zinc finger protein 879 [K09228]
ZNF454 (109392754): zinc finger protein 454 isoform X1 [K09228]
ZNF33B (109395532): zinc finger protein 33B [K09228]
ZNF248 (109395533): zinc finger protein 248 [K09228]
ZNF25 (109395534): zinc finger protein 25 isoform X1 [K09228]
109372368: LOW QUALITY PROTEIN: zinc finger protein 420-like [K09228]
ZNF7 (109375056): zinc finger protein 7 isoform X1 [K09228]
ZNF34 (109375061): zinc finger protein 34 isoform X1 [K09228]
ZNF251 (109375065): zinc finger protein 251 isoform X1 [K09228]
109376475: zinc finger protein OZF-like [K09228]
ZNF558 (109376488): zinc finger protein 558 [K09228]
ZNF317 (109376489): zinc finger protein 317 [K09228]
ZNF268 (109376145): zinc finger protein 268 isoform X1 [K09228]
109376146: zinc finger protein 84 isoform X1 [K09228]
ZNF605 (109376147): zinc finger protein 605 [K09228]
ZNF10 (109376148): zinc finger protein 10 isoform X1 [K09228]
ZNF891 (109376150): zinc finger protein 891 [K09228]
ZNF140 (109376151): zinc finger protein 140 isoform X1 [K09228]
ZNF81 (109376558): zinc finger protein 81 [K09228]
ZNF182 (109376559): zinc finger protein 182 isoform X1 [K09228]
109376573: zinc finger protein 585A isoform X1 [K09228]
109376574: LOW QUALITY PROTEIN: zinc finger protein 569-like [K09228]
109376575: zinc finger protein 420 isoform X1 [K09228]
ZNF570 (109376578): zinc finger protein 570 isoform X1 [K09228]
ZNF383 (109376579): zinc finger protein 383 [K09228]
ZNF829 (109376580): zinc finger protein 829 [K09228]
ZNF568 (109378060): zinc finger protein 568 isoform X1 [K09228]
109378061: zinc finger protein 14 homolog [K09228]
ZNF527 (109376576): zinc finger protein 527 isoform X1 [K09228]
109376577: LOW QUALITY PROTEIN: zinc finger protein 345-like [K09228]
109376676: LOW QUALITY PROTEIN: zinc finger protein 211-like [K09228]
ZNF510 (109376685): zinc finger protein 510 [K09228]
109376693: zinc finger protein 782-like [K09228]
ZNF133 (109376715): zinc finger protein 133 [K09228]
ZNF699 (109378158): zinc finger protein 699 isoform X1 [K09228]
ZNF175 (109378171): zinc finger protein 175 [K09228]
ZNF398 (109378197): zinc finger protein 398 [K09228]
ZNF783 (109378198): protein ZNF783 [K09228]
ZNF212 (109378199): zinc finger protein 212 isoform X1 [K09228]
ZNF2 (109392011): zinc finger protein 2 isoform X1 [K09228]
ZNF112 (109372789): zinc finger protein 112 isoform X1 [K09228]
ZNF227 (109372790): zinc finger protein 227 isoform X1 [K09228]
109372792: zinc finger protein 226-like isoform X1 [K09228]
ZNF235 (109372793): zinc finger protein 235 [K09228]
ZNF45 (109372794): zinc finger protein 45 isoform X1 [K09228]
ZNF404 (109372796): zinc finger protein 404 [K09228]
109378410: LOW QUALITY PROTEIN: zinc finger protein 709-like [K09228]
ZNF311 (109378476): zinc finger protein 311 [K09228]
ZNF300 (109376864): zinc finger protein 300 isoform X1 [K09228]
ZNF484 (109376886): LOW QUALITY PROTEIN: zinc finger protein 484 [K09228]
109377894: zinc finger protein 82 homolog isoform X1 [K09228]
ZFP57 (109377901): zinc finger protein 57 homolog isoform X1 [K09228]
ZNF275 (109394350): zinc finger protein 275 [K09228]
109394387: zinc finger protein 658-like isoform X1 [K09228]
ZNF331 (109372471): LOW QUALITY PROTEIN: zinc finger protein 331 [K09228]
109372476: zinc finger protein 420-like [K09228]
109372477: LOW QUALITY PROTEIN: zinc finger protein 708-like [K09228]
ZNF641 (109372526): zinc finger protein 641 [K09228]
109376653: LOW QUALITY PROTEIN: zinc finger protein 551-like [K09228]
109376660: zinc finger protein 548-like [K09228]
ZNF772 (109376661): zinc finger protein 772 isoform X1 [K09228]
ZNF550 (109376662): zinc finger protein 550 [K09228]
109376663: zinc finger protein 773-like [K09228]
109376664: zinc finger protein 416-like [K09228]
ZNF304 (109376667): LOW QUALITY PROTEIN: zinc finger protein 304 [K09228]
109376671: zinc finger protein 543-like [K09228]
109390643: zinc finger protein 555-like isoform X1 [K09228]
ZNF782 (109371896): LOW QUALITY PROTEIN: zinc finger protein 782 [K09228]
ZNF333 (109377419): zinc finger protein 333 [K09228]
ZNF684 (109383392): zinc finger protein 684 isoform X1 [K09228]
109374863: zinc finger protein 546-like isoform X1 [K09228]
ZNF713 (109376267): zinc finger protein 713 isoform X1 [K09228]
ZNF214 (109376328): zinc finger protein 214 [K09228]
109377752: zinc finger protein 211-like isoform X1 [K09228]
109377481: zinc finger protein 525-like [K09228]
109377485: zinc finger protein 350-like [K09228]
ZNF350 (109377486): zinc finger protein 350-like [K09228]
109387655: zinc finger protein 705A-like [K09228]
109391618: zinc finger protein 791-like isoform X1 [K09228]
109391619: zinc finger protein 709-like [K09228]
109391620: zinc finger protein 709-like [K09228]
109391665: zinc finger protein 709-like isoform X1 [K09228]
109391666: LOW QUALITY PROTEIN: zinc finger protein 791-like [K09228]
109391672: LOW QUALITY PROTEIN: zinc finger protein 709-like [K09228]
109391673: zinc finger protein 14-like isoform X1 [K09228]
109376675: zinc finger protein 805-like [K09228]
ZNF74 (109376228): zinc finger protein 74 [K09228]
109377605: zinc finger protein 658-like isoform X1 [K09228]
109377606: LOW QUALITY PROTEIN: zinc finger protein 658-like [K09228]
109377653: zinc finger protein 665-like [K09228]
109377657: zinc finger protein OZF-like [K09228]
ZFP1 (109384816): zinc finger protein 1 homolog isoform X1 [K09228]
ZNF425 (109395447): LOW QUALITY PROTEIN: zinc finger protein 425 [K09228]
ZNF786 (109395454): zinc finger protein 786 [K09228]
ZNF596 (109396717): zinc finger protein 596 isoform X1 [K09228]
109391576: zinc finger protein 709-like [K09228]
109391582: zinc finger protein 709-like [K09228]
109391587: LOW QUALITY PROTEIN: zinc finger protein 14-like [K09228]
109394222: zinc finger protein 791-like [K09228]
109394233: LOW QUALITY PROTEIN: zinc finger protein 709-like [K09228]
109390570: LOW QUALITY PROTEIN: zinc finger protein 709-like [K09228]
109376756: LOW QUALITY PROTEIN: zinc finger and SCAN domain-containing protein 32-like [K09228]
ZNF200 (109376767): zinc finger protein 200 isoform X1 [K09228]
ZNF205 (109376778): zinc finger protein 205 isoform X1 [K09228]
109378387: zinc finger protein 658-like isoform X1 [K09228]
ZNF502 (109376951): LOW QUALITY PROTEIN: zinc finger protein 502 [K09228]
ZNF789 (109379064): zinc finger protein 789 isoform X1 [K09228]
109378795: LOW QUALITY PROTEIN: histone-lysine N-methyltransferase PRDM9-like [K09228]
109375928: zinc finger protein 430-like isoform X1 [K09228]
109377405: zinc finger protein 182-like [K09228]
109383347: uncharacterized protein LOC109383347 [K09228]
109376227: LOW QUALITY PROTEIN: zinc finger protein 420-like [K09228]
109393004: zinc finger protein 501-like [K09228]
109377989: zinc finger protein 14-like [K09228]
109372472: LOW QUALITY PROTEIN: zinc finger protein 708-like [K09228]
ZNF397 (109387894): zinc finger protein 397 [K09228]
109376673: zinc finger protein 264-like isoform X1 [K09228]
BST2 (109382353): bone marrow stromal antigen 2 [K06731]
IFNG (109381671): interferon gamma [K04687]
IFNGR1 (109385640): interferon gamma receptor 1 isoform X1 [K05132]
109376141: interferon gamma receptor 1 [K05132]
IFNGR2 (109373230): interferon gamma receptor 2 [K05133]
JAK2 (109384506): tyrosine-protein kinase JAK2 isoform X1 [K04447; EC 2.7.10.2]
DAXX (109392423): death domain-associated protein 6 isoform X1 [K02308]
SP100 (109374289): nuclear autoantigen Sp-100 isoform X1 [K15413]
PML (109396273): protein PML isoform X1 [K10054; EC 2.3.2.-]
TAP1 (109378146): antigen peptide transporter 1 isoform X1 [K05653; EC 7.4.2.14]
TAP2 (109378144): antigen peptide transporter 2 [K05654; EC 7.4.2.14]
TAPBP (109392427): tapasin [K08058]
PDIA3 (109384022): protein disulfide-isomerase A3 [K08056; EC 5.3.4.1]
CALR (109394224): calreticulin [K08057]
109376402: LOW QUALITY PROTEIN: calreticulin-like [K08057]
109373056: HLA class I histocompatibility antigen, B-73 alpha chain-like [K06751]
109378624: HLA class I histocompatibility antigen, B-15 alpha chain-like isoform X1 [K06751]
109378610: HLA class I histocompatibility antigen, B-46 alpha chain-like [K06751]
109373110: HLA class I histocompatibility antigen, B-67 alpha chain-like [K06751]
109376695: class I histocompatibility antigen, Gogo-B*0102 alpha chain-like [K06751]
109376696: patr class I histocompatibility antigen, A-2 alpha chain-like [K06751]
109376701: HLA class I histocompatibility antigen, B-37 alpha chain-like isoform X1 [K06751]
109378398: class I histocompatibility antigen, Gogo-B*0101 alpha chain-like [K06751]
109377928: patr class I histocompatibility antigen, A-126 alpha chain-like [K06751]
109377929: popy Class I histocompatibility antigen, A-1 alpha chain-like [K06751]
109377720: HLA class I histocompatibility antigen, A-30 alpha chain-like [K06751]
109377721: patr class I histocompatibility antigen, A-126 alpha chain-like [K06751]
109377607: patr class I histocompatibility antigen, A-126 alpha chain-like [K06751]
109377608: patr class I histocompatibility antigen, A-126 alpha chain-like isoform X1 [K06751]
109377610: HLA class I histocompatibility antigen, A-30 alpha chain-like isoform X1 [K06751]
109378301: class I histocompatibility antigen, Gogo-A*0201 alpha chain-like [K06751]
B2M (109384088): beta-2-microglobulin [K08055]
109373047: MHC class II antigen [K06752]
109392411: MHC class II antigen [K06752]
109392415: MHC class II antigen [K06752]
109378577: MHC class II antigen [K06752]
109373106: MHC class II antigen [K06752]
109373108: MHC class II antigen [K06752]
109373109: MHC class II antigen [K06752]
109377860: MHC class II antigen [K06752]
109377861: MHC class II antigen [K06752]
109377862: MHC class II antigen [K06752]
109377863: MHC class II antigen [K06752]
109376897: MHC class II antigen [K06752]
109376898: MHC class II antigen [K06752]
109378434: MHC class II antigen [K06752]
109378436: MHC class II antigen [K06752]
109376891: MHC class II antigen [K06752]
109376893: MHC class II antigen [K06752]
109377864: MHC class II antigen [K06752]
109378145: MHC class II antigen [K06752]
CD74 (109376871): HLA class II histocompatibility antigen gamma chain isoform X1 [K06505]
PIK3CD (109381238): phosphatidylinositol 4,5-bisphosphate 3-kinase catalytic subunit delta isoform [K00922; EC 2.7.1.153]
PIK3CB (109394108): phosphatidylinositol 4,5-bisphosphate 3-kinase catalytic subunit beta isoform [K00922; EC 2.7.1.153]
PIK3CA (109372681): phosphatidylinositol 4,5-bisphosphate 3-kinase catalytic subunit alpha isoform isoform X1 [K00922; EC 2.7.1.153]
PIK3R2 (109382484): phosphatidylinositol 3-kinase regulatory subunit beta [K02649]
PIK3R1 (109395865): phosphatidylinositol 3-kinase regulatory subunit alpha isoform X1 [K02649]
PIK3R3 (109373811): phosphatidylinositol 3-kinase regulatory subunit gamma isoform X1 [K02649]
AKT1 (109381083): RAC-alpha serine/threonine-protein kinase [K04456; EC 2.7.11.1]
109385878: RAC-beta serine/threonine-protein kinase-like isoform X1 [K04456; EC 2.7.11.1]
AKT2 (109374859): RAC-beta serine/threonine-protein kinase [K04456; EC 2.7.11.1]
AKT3 (109385353): RAC-gamma serine/threonine-protein kinase isoform X1 [K04456; EC 2.7.11.1]
TSC1 (109380979): hamartin isoform X1 [K07206]
TSC2 (109385868): tuberin isoform X1 [K07207]
RHEB (109389671): GTP-binding protein Rheb [K07208]
MTOR (109381262): serine/threonine-protein kinase mTOR [K07203; EC 2.7.11.1]
EIF4EBP1 (109393572): eukaryotic translation initiation factor 4E-binding protein 1 [K07205]
SRPK1 (109395986): LOW QUALITY PROTEIN: SRSF protein kinase 1 [K15409; EC 2.7.11.1]
SRSF1 (109379802): serine/arginine-rich splicing factor 1 [K12890]
SRSF2 (109383654): serine/arginine-rich splicing factor 2 [K12891]
SRSF4 (109392089): serine/arginine-rich splicing factor 4 [K12893]
SRSF6 (109379958): serine/arginine-rich splicing factor 6 [K12893]
SRSF5 (109382108): serine/arginine-rich splicing factor 5 [K12893]
SRSF7 (109385476): serine/arginine-rich splicing factor 7 isoform X1 [K12896]
SRSF9 (109386188): serine/arginine-rich splicing factor 9 [K21123]
NXF5 (109389566): LOW QUALITY PROTEIN: nuclear RNA export factor 5 [K14284]
NXF1 (109384235): nuclear RNA export factor 1 [K14284]
NXF3 (109376052): LOW QUALITY PROTEIN: nuclear RNA export factor 3 [K14284]
109377472: LOW QUALITY PROTEIN: nuclear RNA export factor 2-like [K14284]
ALYREF (109393013): THO complex subunit 4 [K12881]
FASLG (109385146): tumor necrosis factor ligand superfamily member 6 [K04389]
FAS (109377126): tumor necrosis factor receptor superfamily member 6 [K04390]
TNFRSF1A (109373644): tumor necrosis factor receptor superfamily member 1A [K03158]
TRADD (109390108): tumor necrosis factor receptor type 1-associated DEATH domain protein isoform X1 [K03171]
FADD (109389315): FAS-associated death domain protein [K02373]
CASP8 (109379228): caspase-8 [K04398; EC 3.4.22.61]
BID (109373303): BH3-interacting domain death agonist [K04726]
BAX (109391068): apoptosis regulator BAX [K02159]
BAK1 (109392454): bcl-2 homologous antagonist/killer isoform X1 [K14021]
BAD (109384256): bcl2-associated agonist of cell death [K02158]
BCL2 (109390784): apoptosis regulator Bcl-2 isoform X1 [K02161]
BCL2L1 (109384429): bcl-2-like protein 1 isoform X1 [K04570]
109373362: bcl-2-like protein 1 isoform X1 [K04570]
109393551: cytochrome c [K08738]
CYCS (109381354): cytochrome c [K08738]
APAF1 (109382336): apoptotic protease-activating factor 1 isoform X1 [K02084]
CASP9 (109381302): caspase-9 isoform X1 [K04399; EC 3.4.22.62]
CASP3 (109395706): caspase-3 isoform X1 [K02187; EC 3.4.22.56]

Compounds on the reference map, across all species
Phosphatidylinositol-3,4,5-trisphosphate; Cyclic GMP-AMP; 2-5A

Related pathways
Spliceosome; Proteasome; p53 signaling pathway; PI3K-Akt signaling pathway; Apoptosis; Complement and coagulation cascades; Antigen processing and presentation; Toll-like receptor signaling pathway; RIG-I-like receptor signaling pathway; JAK-STAT signaling pathway
